A KEGG organism pathway
Organism: Kordia antarctica (Prokaryotes > Bacteria > Bacteroidota > Kordia)
Derived from the reference map by orthology, which does not show that the pathway is active here.

## Reaction sequence 1 (genes listed for only part of it)
(1) Geranylgeranyl diphosphate => Prephytoene diphosphate. 2 Geranylgeranyl diphosphate <=> Diphosphate + Prephytoene diphosphate (R02065, EC 2.5.1.32). Catalysed by 15-cis-phytoene synthase: crtB (IMCC3317_47260).
(2) Prephytoene diphosphate => 15-cis-Phytoene. Prephytoene diphosphate <=> Diphosphate + 15-cis-Phytoene (R04218, EC 2.5.1.32). Catalysed by 15-cis-phytoene synthase: crtB.
(3) 15-cis-Phytoene => 15,9'-dicis-Phytofluene. Reaction R09653. No gene is listed for this step.
(4) 15,9'-dicis-Phytofluene => 9,15,9'-tricis-zeta-Carotene. Reaction R09654. No gene is listed for this step.
(5) 9,15,9'-tricis-zeta-Carotene => 9,9'-dicis-zeta-Carotene. Reaction R09655. No gene is listed for this step.
(6) 9,9'-dicis-zeta-Carotene => 7,9,9'-tricis-Neurosporene. Reaction R09656. No gene is listed for this step.
(7) 7,9,9'-tricis-Neurosporene => 7,9,7',9'-tetracis-Lycopene. Reaction R09658. No gene is listed for this step.
(8) 7,9,7',9'-tetracis-Lycopene => Lycopene. Reaction R07512. No gene is listed for this step.
(9) From the product of step 2: 15-cis-Phytoene => all-trans-Phytofluene. 15-cis-Phytoene + Acceptor <=> all-trans-Phytofluene + Reduced acceptor (R09692, EC 1.3.99.28, 1.3.99.29, 1.3.99.31). Catalysed by phytoene desaturase: crtN (IMCC3317_47270).
(10) all-trans-Phytofluene => all-trans-zeta-Carotene. all-trans-Phytofluene + Acceptor <=> all-trans-zeta-Carotene + Reduced acceptor (R04787, EC 1.3.99.28, 1.3.99.29, 1.3.99.31). Catalysed by phytoene desaturase: crtN.
(11) all-trans-zeta-Carotene => all-trans-Neurosporene. all-trans-zeta-Carotene + Reduced acceptor + Oxygen <=> all-trans-Neurosporene + 2 H2O + Acceptor (R04798, EC 1.3.99.26, 1.3.99.28, 1.3.99.31). Catalysed by phytoene desaturase: crtN.
(12) all-trans-Neurosporene => Lycopene. all-trans-Neurosporene + Reduced acceptor + Oxygen <=> Lycopene + Acceptor + 2 H2O (R04800, EC 1.3.99.26, 1.3.99.31). Catalysed by phytoene desaturase: crtN.

## Reaction sequence 2 (genes listed for only part of it)
(1) Lycopene => gamma-Carotene. Reaction R05341. No gene is listed for this step.
(2) gamma-Carotene => beta-Carotene. Reaction R03824. No gene is listed for this step.
(3) beta-Carotene => beta-Cryptoxanthin. beta-Carotene + 2 Reduced ferredoxin + H+ + Oxygen <=> beta-Cryptoxanthin + 2 Oxidized ferredoxin + H2O (R07558, EC 1.14.15.24). Catalysed by beta-carotene 3-hydroxylase: IMCC3317_47250.
(4) beta-Cryptoxanthin => Zeaxanthin. beta-Cryptoxanthin + 2 Reduced ferredoxin + H+ + Oxygen <=> Zeaxanthin + 2 Oxidized ferredoxin + H2O (R07559, EC 1.14.15.24). Catalysed by beta-carotene 3-hydroxylase: IMCC3317_47250.

## Further reactions
* alpha-Carotene => Zeinoxanthin. alpha-Carotene + 2 Reduced ferredoxin + H+ + Oxygen <=> Zeinoxanthin + 2 Oxidized ferredoxin + H2O (R07530, EC 1.14.15.24). Catalysed by beta-carotene 3-hydroxylase: IMCC3317_47250.
* Canthaxanthin => Phoenicoxanthin. Canthaxanthin + 2 Reduced ferredoxin + H+ + Oxygen <=> Phoenicoxanthin + 2 Oxidized ferredoxin + H2O (R07568, EC 1.14.15.24). Catalysed by beta-carotene 3-hydroxylase: IMCC3317_47250.
* Phoenicoxanthin => Astaxanthin. Phoenicoxanthin + 2 Reduced ferredoxin + H+ + Oxygen <=> Astaxanthin + 2 Oxidized ferredoxin + H2O (R07572, EC 1.14.15.24). Catalysed by beta-carotene 3-hydroxylase: IMCC3317_47250.
* Prephytoene diphosphate => 15-cis-Phytoene. Prephytoene diphosphate <=> all-trans-Phytoene + Diphosphate (R07270, EC 2.5.1.32). Catalysed by 15-cis-phytoene synthase: crtB.
* alpha-Cryptoxanthin => Lutein. alpha-Cryptoxanthin + 2 Reduced ferredoxin + H+ + Oxygen <=> Lutein + 2 Oxidized ferredoxin + H2O (R07851, EC 1.14.15.24). Catalysed by beta-carotene 3-hydroxylase: IMCC3317_47250.
* Echinenone => 3'-Hydroxyechinenone. Echinenone + 2 Reduced ferredoxin + H+ + Oxygen <=> 3'-Hydroxyechinenone + 2 Oxidized ferredoxin + H2O (R07561, EC 1.14.15.24). Catalysed by beta-carotene 3-hydroxylase: IMCC3317_47250.
* 3'-Hydroxyechinenone => Adonixanthin. 3'-Hydroxyechinenone + 2 Reduced ferredoxin + H+ + Oxygen <=> Adonixanthin + 2 Oxidized ferredoxin + H2O (R07569, EC 1.14.15.24). Catalysed by beta-carotene 3-hydroxylase: IMCC3317_47250.
* Echinenone => 3-Hydroxyechinenone. Echinenone + 2 Reduced ferredoxin + H+ + Oxygen <=> 3-Hydroxyechinenone + 2 Oxidized ferredoxin + H2O (R07562, EC 1.14.15.24). Catalysed by beta-carotene 3-hydroxylase: IMCC3317_47250.
* 3-Hydroxyechinenone => Adonixanthin. 3-Hydroxyechinenone + 2 Reduced ferredoxin + H+ + Oxygen <=> Adonixanthin + 2 Oxidized ferredoxin + H2O (R07570, EC 1.14.15.24). Catalysed by beta-carotene 3-hydroxylase: IMCC3317_47250.
* Zeaxanthin => Zeaxanthin diglucoside. Zeaxanthin + 2 UDP-glucose <=> Zeaxanthin diglucoside + 2 UDP (R07574, EC 2.4.1.276). Catalysed by zeaxanthin glucosyltransferase: crtX (IMCC3317_22670).

This pathway is Carotenoid biosynthesis - Kordia antarctica.
KEGG pathway kan00906
Class: Metabolism > Metabolism of terpenoids and polyketides

## Modules complete in this genome
* Lycopene biosynthesis, geranylgeranyl-PP => lycopene (M00097)
